(R)-mevalonate biosynthesis in Dendroctonus ponderosae

Class: Metabolic intermediate biosynthesis. Proteins placed by automatic annotation (unreviewed entries).

Sub-pathway: (R)-mevalonate from acetyl-CoA
Step 2 of 3: hydroxymethylglutaryl-CoA synthase (EC 2.3.3.10). Genes: HMGS (I1VJ69), J3JVV0
  acetoacetyl-CoA + acetyl-CoA + H2O = (3S)-3-hydroxy-3-methylglutaryl-CoA + CoA + H(+) [RHEA:10188]
Step 3 of 3: hydroxymethylglutaryl-CoA reductase (NADPH) (EC 1.1.1.34). Genes: U5ZZ40
  (R)-mevalonate + 2 NADP(+) + CoA = (3S)-3-hydroxy-3-methylglutaryl-CoA + 2 NADPH + 2 H(+) [RHEA:15989]
